Gut microbiome atlas model msp_1017: D-Arginine and D-ornithine metabolism
Organism: unclassified Agathobaculum (metagenomic species pangenome msp_1017)
3 reactions.
The model file names no subsystems; reactions are grouped by the subsystem or pathway that their identifiers have in BiGG, VMH, KEGG or MetaCyc, so a group may be only a fragment of its pathway.

1. D-threo-2,4-diaminopentanoate:NADP+ oxidoreductase(phosphorylating), EC 1.2.1.12, 1.4.1.12
   H2O + NADP + 2,4-Diaminopentanoate <-> NADPH + NH3 + H+ + 2-Amino-4-oxopentanoate  (cytosol)

2. D-Ornithine:2-oxoglutarate aminotransferase, EC 2.6.1.21
   D-Ornithine + 2-Oxo acid <-> H+ + 2-Oxo-5-aminovalerate + D-Amino acid  (cytosol)

3. D-Arginine:2-oxoglutarate aminotransferase, EC 2.6.1.21
   D-Arginine + 2-Oxo acid <-> H+ + 2-Oxo-5-guanidinopentanoate + D-Amino acid  (cytosol)